Pyridoxal 5'-phosphate salvage in Diutina rugosa

Class: Cofactor metabolism. Proteins placed by automatic annotation (unreviewed entries).

Other members. Genes: DIURU_001513 (A0A642UTE0)
